Siroheme biosynthesis in Halomonas fontilapidosi

Class: Porphyrin-containing compound metabolism. Proteins placed by automatic annotation (unreviewed entries).

Other members. Genes: FHR95_001579 (A0A7W5DJD8), FHR95_000332 (A0A7W5GX03)
